Siroheme biosynthesis in Paracoccus jeotgali

Class: Porphyrin-containing compound metabolism. Proteins placed by automatic annotation (unreviewed entries).

Other members. Genes: cobA (CYR75_07970, A0A2K9MEZ0), cobA (CYR75_13670, A0A2K9MKR6)
